MapMan bin: Protein modification > lipidation > glycophosphatidylinositol (GPI) anchor addition > GPI pre-assembly > GPI N-acetylglucosamine transferase complex > component PIG-C
Species: Zea mays
Database: MapMan bin assignment (PLAZA 5.0)
Identifier: 18.3.4.1.1.2
Parent bin: Protein modification > lipidation > glycophosphatidylinositol (GPI) anchor addition > GPI pre-assembly > GPI N-acetylglucosamine transferase complex

Genes assigned to this bin (1):
- LOC100273079 (phosphatidylinositolglycan synthase family protein)
